# Tryptophan metabolism - Methanosarcina mazei C16
KEGG pathway mmac00380
Organism: Methanosarcina mazei C16 (Prokaryotes > Archaea > Methanobacteriota > Methanosarcina)
The steps and any description are KEGG's general ones. This genome's genes are matched to them by orthology.
Class: Metabolism > Amino acid metabolism

Reactions:
L-Formylkynurenine => L-Kynurenine. L-Formylkynurenine + H2O <=> Formate + L-Kynurenine (R01959, EC 3.5.1.9). Catalysed by arylformamidase: MSMAC_1224.
3-Hydroxyanthranilate => Cinnavalininate. 2 3-Hydroxyanthranilate + 4 Oxygen <=> Cinnavalininate + 2 Superoxide + 2 Hydrogen peroxide + 2 H+ (R02670, EC 1.11.1.6). Catalysed by catalase: MSMAC_1690, MSMAC_2497, MSMAC_2309.
Formylanthranilate => Anthranilate. Formylanthranilate + H2O <=> Formate + Anthranilate (R00988, EC 3.5.1.9). Catalysed by arylformamidase: MSMAC_1224.
Acetoacetyl-CoA => Acetyl-CoA. 2 Acetyl-CoA <=> CoA + Acetoacetyl-CoA (R00238, EC 2.3.1.9). Catalysed by acetyl-CoA C-acetyltransferase: MSMAC_0454.
5-Hydroxy-N-formylkynurenine => 5-Hydroxykynurenine. 5-Hydroxy-N-formylkynurenine + H2O <=> 5-Hydroxykynurenine + Formate (R04911, EC 3.5.1.9). Catalysed by arylformamidase: MSMAC_1224.
